Metabolic network rhea_CHLAA of Chloroflexus aurantiacus (strain ATCC 29366 / DSM 635 / J-10-fl): one group of reactions.

- ketol-acid reductoisomerase (NADP(+)): (2R,3R)-2,3-dihydroxy-3-methylpentanoate + NADP(+) <=> NADPH + H(+) + (S)-2-ethyl-2-hydroxy-3-oxobutanoate [generic compartment 1]. Genes: Caur_0165
- ketol-acid reductoisomerase (NADP(+)): (2S)-2-acetolactate + NADPH + H(+) <=> NADP(+) + (2R)-2,3-dihydroxy-3-methylbutanoate [generic compartment 1]. Genes: Caur_0165
- (S)-malate dehydrogenase (NAD(+), oxaloacetate-forming): NADH + H(+) + oxaloacetate <=> (S)-malate + NAD(+) [generic compartment 1]. Genes: Caur_0900

Group: Oxidoreductases: acting on the CH-OH group of donors (EC 1.1)
